Tetrahydrofolate biosynthesis in Bombilactobacillus mellis

Class: Cofactor biosynthesis. Proteins placed by automatic annotation (unreviewed entries).

Sub-pathway: 5,6,7,8-tetrahydrofolate from 7,8-dihydrofolate
Step 1 of 1: dihydrofolate reductase (EC 1.5.1.3). Genes: dfrA (JG29_09500, A0A0F4KRD1)
  (6S)-5,6,7,8-tetrahydrofolate + NADP(+) = 7,8-dihydrofolate + NADPH + H(+) [RHEA:15009]
